# Amino acid metabolism > biosynthesis > aspartate family > aspartate-derived amino acids > methionine > salvage pathway > methylthioadenosine nucleosidase (MTN)

Organism: Anthoceros agrestis
Source: MapMan bin assignment (PLAZA 5.0)

Genes assigned to this bin (1):
- AagrBONN_evm.TU.Sc2ySwM_368.2286

Identifier: 4.1.2.2.6.4.1
Parent bin: Amino acid metabolism > biosynthesis > aspartate family > aspartate-derived amino acids > methionine > salvage pathway
